# Base excision repair - Pseudooceanicola algae
KEGG pathway palw03410
Organism: Pseudooceanicola algae (Prokaryotes > Bacteria > Alphaproteobacteria > Pseudooceanicola)
Genes are placed on KEGG's reference pathway by orthology. The organism may not use every step.
Class: Genetic Information Processing > Replication and repair

Genes
* xthA_1 (PSAL_006660): Exodeoxyribonuclease III [K01142; EC 3.1.11.2]
* xthA_2 (PSAL_028630): Exodeoxyribonuclease III [K01142; EC 3.1.11.2]
* tag (PSAL_019290): DNA-3-methyladenine glycosylase 1 [K01246; EC 3.2.2.20]
* PSAL_011230: hypothetical protein [K01247; EC 3.2.2.21]
* ligA (PSAL_007370): DNA ligase [K01972; EC 6.5.1.2]
* polA (PSAL_029580): DNA polymerase I [K02335; EC 2.7.7.7]
* mutY (PSAL_029990): Adenine DNA glycosylase [K03575; EC 3.2.2.31]
* ung (PSAL_010710): Uracil-DNA glycosylase [K03648; EC 3.2.2.27]
* recJ (PSAL_003980): Single-stranded-DNA-specific exonuclease RecJ [K07462; EC 3.1.-.-]
* mutM (PSAL_025590): Formamidopyrimidine-DNA glycosylase [K10563; EC 3.2.2.23, 4.2.99.18]
* nth (PSAL_028410): Endonuclease III [K10773; EC 3.2.2.-, 4.2.99.18]
* PSAL_019590: hypothetical protein [K21929; EC 3.2.2.27]
